# Acarbose and validamycin biosynthesis - Bacteroides intestinalis
KEGG pathway bis00525
Organism: Bacteroides intestinalis (Prokaryotes > Bacteria > Bacteroidota > Bacteroides)
The steps and any description are KEGG's general ones. This genome's genes are matched to them by orthology.
Class: Metabolism > Biosynthesis of other secondary metabolites

Reactions
  D-Glucose 1-phosphate => dTDP-glucose. dTTP + D-Glucose 1-phosphate <=> Diphosphate + dTDP-glucose (R02328, EC 2.7.7.24). Catalysed by glucose-1-phosphate thymidylyltransferase: rfbA (DXK01_021940).
  dTDP-glucose => dTDP-4-oxo-6-deoxy-D-glucose. dTDP-glucose <=> dTDP-4-oxo-6-deoxy-D-glucose + H2O (R06513, EC 4.2.1.46). Catalysed by dTDP-glucose 4,6-dehydratase: rfbB (DXK01_021935).
